Pathway: MAPK signaling pathway - Pimephales promelas (fathead minnow)
KEGG pathway pprm04010
Organism: Pimephales promelas (fathead minnow) (Eukaryotes > Animals > Fishes > Cypriniformes)
The steps and any description are KEGG's general ones. This genome's genes are matched to them by orthology.
Class: Environmental Information Processing > Signal transduction

The mitogen-activated protein kinase (MAPK) cascade is a highly conserved module that is involved in various cellular functions, including cell proliferation, differentiation and migration. Mammals express at least four distinctly regulated groups of MAPKs, extracellular signal-related kinases (ERK)-1/2, Jun amino-terminal kinases (JNK1/2/3), p38 proteins (p38alpha/beta/gamma/delta) and ERK5, that are activated by specific MAPKKs: MEK1/2 for ERK1/2, MKK3/6 for the p38, MKK4/7 (JNKK1/2) for the JNKs, and MEK5 for ERK5. Each MAPKK, however, can be activated by more than one MAPKKK, increasing the complexity and diversity of MAPK signalling. Presumably each MAPKKK confers responsiveness to distinct stimuli. For example, activation of ERK1/2 by growth factors depends on the MAPKKK c-Raf, but other MAPKKKs may activate ERK1/2 in response to pro-inflammatory stimuli.

Interactions and regulation (reference wiring, genes placed by orthology):
- Key: -> activation, -| inhibition, => induced expression, =| repressed expression, --- binding, -+- dissociation, ..> indirect effect, -/- lost interaction, ... state change.
- 3',5'-Cyclic AMP -> rapgef2b/rapgef2a; prkacab group (prkacab, prkacbb, prkacba, 120491168 [PKA])
- rapgef2b/rapgef2a -> hrasb group (hrasb, hrasa, kras, nras, rras, rras2, mrasa, mrasb, 120489627 [KRAS])
- hrasb group -> braf; raf1b/raf1a; araf
- hrasb group is linked to map3k1 (relation type not given)
- araf -> map2k1; map2k2b/map2k2a (phosphorylation)
- map2k2b/map2k2a phosphorylates mapk1/mapk3
- mapk1/mapk3 --- lamtor3
- mapk1/mapk3 phosphorylates mapta/maptb/120469697 [MAPT], stmn1a/stmn1b, zmp:0000000629 group (zmp:0000000629, pla2g4f.2, pla2g4f.1, pla2g4aa, pla2g4ab, 120466754 [PLA2G4], zgc:101699), mknk1/mknk2a/mknk2b, rps6ka2 group (rps6ka2, rps6ka3a, rps6ka1, rps6ka3b, rps6kal), elk1, elk4 and the complex of myca/mycb + max
- lamtor3 --- map2k1; map2k2b/map2k2a
- map2k1 phosphorylates mapk1/mapk3
- rps6ka2 group phosphorylates atf4a/atf4b
- mknk1/mknk2a/mknk2b phosphorylates atf4a/atf4b
- raf1b/raf1a phosphorylates map2k1 and map2k2b/map2k2a
- braf phosphorylates map2k1 and map2k2b/map2k2a
- map3k1 phosphorylates chuk/ikbkb/ikbkg, map2k4b/map2k4a, map2k1 and map2k2b/map2k2a
- chuk/ikbkb/ikbkg ..> nfkb1 group (nfkb1, nfkb2, rela, relb)
- map2k4b/map2k4a --- mapk8ip3; crk/crkl; flna; arrb2b/arrb1/arrb2a
- map2k4b/map2k4a phosphorylates mapk8b group (mapk8b, mapk8a, mapk10, mapk9)
- mapk8ip3 --- map3k1
- mapk8b group --- mapk8ip3; crk/crkl
- mapk8b group phosphorylates june group (june, jun, fosab, fosaa, si:ch211-153j24.3), jund, elk1 and tp53/120477867 [TP53]
- mapk8b group -| nfatc1; nfatc3b/nfatc3a (phosphorylation)
- prkacab group phosphorylates rap1aa/rap1b
- rap1aa/rap1b -> braf
- Diacylglycerol -> prkcaa group (prkcaa, prkcab, prkcba, prkcbb, prkcg); prkacab group
- prkcaa group phosphorylates hrasb group and raf1b/raf1a
- cacna1ab group (cacna1ab, cacna1aa, cacna1ba, cacna1bb, cacna1c, cacna1da, cacna1db, cacna1ea, cacna1fb, cacna1fa, cacna1g, cacna1ha, cacna1ib, cacna1ia, cacna1sb, cacna1sa, cacna2d1, cacna2d1a, cacna2d2b, cacna2d2a, cacna2d3, cacna2d3a, cacna2d4b, cacna2d4a, cacnb1, cacnb4a, cacnb4b, cacng1a, cacng1b, cacng2b, cacng2a, cacng3a, cacng3b, cacng4b, cacng5a, cacng5b, cacng6a, cacng6b, cacng7a, cacng7b, cacng8a, cacng8b) is linked to rasgrf1/rasgrf2b/rasgrf2a and rasgrp4 group (rasgrp4, rasgrp2, rasgrp3, 120477835 [RASGRP2]) via Calcium cation
- rasgrp4 group -> hrasb group
- rasgrf1/rasgrf2b/rasgrf2a -> hrasb group
- egf group (egf, tgfa, fgf1a, fgf1b, fgf2, fgf24, fgf5, fgf8b, fgf10b, fgf18a, fgf20b, fgf6b, fgf8a, fgf20a, fgf17, fgf18b, fgf9, fgf7, fgf22, fgf10a, fgf3, fgf4, fgf16, fgf6a, fgf19, fgf21, fgf23, ngfa, ngfb, bdnf, ntf3, insb, ins, igf1, igf2a, igf2b, pdgfab, pdgfbb, pdgfaa, pdgfba, pdgfd, pdgfc, csf1a, kitlga, kitlgb, vegfaa, vegfab, pgfb, pgfa, hgfb, hgfa, angpt1, angpt2a, angpt2b, efna2b, efna5b, efna2a, efna1a, efna3b, efna4, efna1b, efna5a, gdnfa, gdnfb, 120481247 [FGF], 120492746 [FGF], 120495539 [FGF23], 120495106 [ANGPT1], 120495356 [PSPN]) -> egfra group (egfra, erbb2, erbb3b, erbb3a, erbb4a, erbb4b, fgfr1b, fgfr2, fgfr3, fgfr4, ngfrb, nradd, ngfra, ntrk1, ntrk2b, ntrk2a, insra, insrb, igf1rb, igf1ra, pdgfra, pdgfrb, csf1rb, kitb, kita, flt3, kdrl, flt1, flt4, kdr, met, tek, epha2a, epha2b, ret, 120488261 [EGFR], 120491684 [ERBB3], si:ch73-383l1.1, 120481189 [FGFR1], 120481367 [NGFR], 120486241 [INSR], 120473204 [CSF1R])
- gna12a group (gna12a, gng14, gng12a, gng12b) -> rasa2
- rasa2 -| hrasb group
- sos2/sos1 --- grb2b/grb2a
- sos2/sos1 -> hrasb group
- grb2b/grb2a --- egfra group
- nf1a/nf1b -| hrasb group
- 120492633 [RASA1] -| hrasb group
- ptprr group (ptprr, ptpn5, dusp3a, dusp3b) -| mapk1/mapk3 (dephosphorylation)
- dusp1 group (dusp1, dusp7, dusp16, dusp8a, dusp2, dusp4, dusp5, dusp6) -| mapk1/mapk3 (dephosphorylation)
- hspa1b group (hspa1b, hsc70, hspa8, hspa8b, hsp70.3, 120489416 [HSPA1_6_8], 120489688 [HSPA1_6_8], 120490127 [HSPA1_6_8], 120490266 [HSPA1_6_8]) -| mapk8b group
- ppp3cb group (ppp3cb, ppp3cca, ppp3ccb, ppp3ca, ppp3r1b, ppp3r1a, 120477651 [PPP3C]) dephosphorylates nfatc1 and nfatc3b/nfatc3a
- the complex of srfb/srfa + elk4 + elk1 => fosab/fosaa/si:ch211-153j24.3
- srfb/srfa --- elk1; elk4
- rac1a group (rac1a, rac1b, cdc42l2, cdc42, cdc42l, rac2, rac3b, rac3a, 120460263 [RAC1], 120490585 [RAC1]) -> map3k1; pak1
- pak1 phosphorylates map3k2/map3k22/map3k3
- si:zfos-2326c3.2 phosphorylates map3k1
- map4k3b/map4k3a phosphorylates map3k1
- map3k9/map3k10/map3k21 phosphorylates map2k7
- map2k7 --- mapk8ip3
- map2k7 phosphorylates mapk8b group
- ppm1na group (ppm1na, ppm1aa, ppm1nb, ppm1ab) -| map2k6; map2k7; map2k4b/map2k4a (dephosphorylation)
- map2k6 phosphorylates mapk12a group (mapk12a, mapk14a, mapk14b, mapk13, mapk12b, mapk11)
- mapk12a group phosphorylates atf2, elk1, tp53/120477867 [TP53], elk4, ddit3, max, mef2cb/mef2ca, mapkapk5/120472103 [MAPKAPK5], mapkapk2a/mapkapk2b/mapkapk3, rps6ka5/rps6ka4 and cdc25b
- rps6ka5/rps6ka4 phosphorylates atf4a/atf4b
- mapkapk2a/mapkapk2b/mapkapk3 phosphorylates hspb15/hspb1 and atf4a/atf4b
- mapkapk5/120472103 [MAPKAPK5] phosphorylates hspb15/hspb1
- mapk8ip1a/mapk8ip1b/mapk8ip2 --- mapk8b group; map2k7
- dusp7 group (dusp7, dusp16, dusp8a, dusp2, dusp4, dusp5) -| mapk8b group; mapk12a group (dephosphorylation)
- mecom -| mapk8b group
- tnfa -> tnfrsf1a
- tnfrsf1a is linked to tradd (relation type not given)
- tradd -> traf2a/traf2b/120490283 [TRAF2]
- tradd -> casp3b/casp3a/120462979 [CASP3] (indirect effect)
- casp3b/casp3a/120462979 [CASP3] -> stk3; pak1; map3k1
- traf2a/traf2b/120490283 [TRAF2] -> map4k2/map4k6; map3k5/120475545 [MAP3K5]/si:ch211-1i11.3; map3k1; tab1
- tab1 -> map3k7
- map3k7 phosphorylates map3k14b/map3k14a, chuk/ikbkb/ikbkg, map2k6 and nlk2/nlk1
- map3k14b/map3k14a ..> nfkb1 group
- map3k14b/map3k14a phosphorylates chuk/ikbkb/ikbkg
- map3k5/120475545 [MAP3K5]/si:ch211-1i11.3 phosphorylates map2k6
- il1b -> zmp:0000000936/il1rl2/il1rap
- zmp:0000000936/il1rl2/il1rap -> myd88
- myd88 -> irak1/irak4
- irak1/irak4 -> traf6 (indirect effect)
- traf6 --- tab1
- faslg -> fas
- fas -> daxx
- daxx -> map3k5/120475545 [MAP3K5]/si:ch211-1i11.3
- tgfb1a group (tgfb1a, tgfb1b, tgfb5, tgfb2, tgfb3) -> tgfbr2l group (tgfbr2l, tgfbr2b, tgfbr1b, tgfbr1a)
- tgfbr2l group -> daxx
- map3k12/map3k13 phosphorylates map2k7
- map3k20a/map3k20b phosphorylates map2k7
- akt1 group (akt1, akt2, akt3a, akt3b, 120476176 [AKT]) -| map3k5/120475545 [MAP3K5]/si:ch211-1i11.3; map2k4b/map2k4a (phosphorylation)
- ptprr group -| mapk8b group; mapk12a group (dephosphorylation)
- gadd45ba group (gadd45ba, gadd45bb, gadd45aa, gadd45ga, gadd45gb.1, gadd45ab, 120490601 [GADD45], 120493188 [GADD45]) -> map3k4
- map3k4 -> map2k6 (phosphorylation)
- tab2 --- traf6
- tab2 -> map3k7
- ecsit --- traf6
- taok2b group (taok2b, taok3a, taok3b, taok1a, taok2a, taok1b) -> map2k6 (phosphorylation)
- ppm1bb/ppm1ba -| map3k7 (dephosphorylation)
- ppp5c -| map3k5/120475545 [MAP3K5]/si:ch211-1i11.3 (dephosphorylation)
- map2k5 phosphorylates mapk7
- mapk7 phosphorylates nr4a1

Genes:
- 120462979: caspase-3-like [K02187; EC 3.4.22.56]
- casp3b (120465362): caspase-3b [K02187; EC 3.4.22.56]
- casp3a (120488777): caspase-3a [K02187; EC 3.4.22.56]
- daxx (120483530): death-associated protein 6 [K02308]
- nfkb1 (120460868): nuclear factor NF-kappa-B p105 subunit-like isoform X1 [K02580]
- nfkb1 (120460975): nuclear factor NF-kappa-B p105 subunit [K02580]
- ngfa (120485513): neurotrophin-7 [K02582]
- ngfb (120493890): nerve growth factor isoform X1 [K02582]
- ngfrb (120467049): nerve growth factor receptor b isoform X1 [K02583]
- nradd (120481169): tumor necrosis factor receptor superfamily member 16 [K02583]
- 120481367: tumor necrosis factor receptor superfamily member 16-like [K02583]
- ngfra (120489870): tumor necrosis factor receptor superfamily member 16 [K02583]
- prkcaa (120466805): protein kinase C alpha type [K02677; EC 2.7.11.13]
- prkcab (120481535): protein kinase C alpha type [K02677; EC 2.7.11.13]
- hrasb (120464885): HRas proto-oncogene, GTPase b [K02833]
- hrasa (120473360): HRas proto-oncogene, GTPase a [K02833]
- sos2 (120467750): son of sevenless homolog 2 [K03099]
- sos1 (120492108): son of sevenless homolog 1 isoform X1 [K03099]
- tnfa (120485191): tumor necrosis factor a (TNF superfamily, member 2) [K03156]
- tnfrsf1a (120495090): tumor necrosis factor receptor superfamily member 1A [K03158]
- tradd (120473194): tumor necrosis factor receptor type 1-associated DEATH domain protein [K03171]
- traf2a (120469445): TNF receptor-associated factor 2 [K03173; EC 2.3.2.27]
- traf2b (120471951): TNF receptor-associated factor 2 isoform X1 [K03173; EC 2.3.2.27]
- 120490283: TNF receptor-associated factor 2 [K03173; EC 2.3.2.27]
- traf6 (120469276): TNF receptor-associated factor 6 [K03175; EC 2.3.2.27]
- ntrk1 (120488019): neurotrophic tyrosine kinase receptor type 1 [K03176; EC 2.7.10.1]
- hspa1b (120469115): heat shock 70 kDa protein 1B [K03283]
- hsc70 (120478686): heat shock cognate 71 kDa protein [K03283]
- hspa8 (120483031): heat shock cognate 71 kDa protein [K03283]
- hspa8b (120489406): heat shock cognate 70 kDa protein-like [K03283]
- 120489416: heat shock cognate 70 kDa protein-like [K03283]
- 120489688: heat shock 70 kDa protein [K03283]
- 120490127: heat shock 70 kDa protein-like [K03283]
- hsp70.3 (120490129): heat shock cognate 70-kd protein, tandem duplicate 3 [K03283]
- 120490266: heat shock 70 kDa protein-like [K03283]
- cacna1ab (120480842): voltage-dependent calcium channel P/Q type alpha-1A [K04344]
- cacna1aa (120490329): voltage-dependent calcium channel P/Q type alpha-1A [K04344]
- prkacab (120460052): cAMP-dependent protein kinase catalytic subunit alpha [K04345; EC 2.7.11.11]
- prkacbb (120461561): protein kinase, cAMP-dependent, catalytic, beta b isoform X1 [K04345; EC 2.7.11.11]
- prkacba (120464256): protein kinase, cAMP-dependent, catalytic, beta a [K04345; EC 2.7.11.11]
- 120491168: cAMP-dependent protein kinase catalytic subunit alpha [K04345; EC 2.7.11.11]
- gna12a (120489108): guanine nucleotide-binding protein subunit alpha-12a isoform X1 [K04346]
- gng14 (120473126): GGL domain-containing protein [K04347]
- gng12a (120482894): guanine nucleotide-binding protein G(I)/G(S)/G(O) subunit gamma-12a [K04347]
- gng12b (120493109): guanine nucleotide-binding protein G(I)/G(S)/G(O) subunit gamma-12 [K04347]
- ppp3cb (120460938): serine/threonine-protein phosphatase 2B catalytic subunit beta isoform isoform X1 [K04348; EC 3.1.3.16]
- ppp3cca (120469428): protein phosphatase 3, catalytic subunit, gamma isozyme, a isoform X1 [K04348; EC 3.1.3.16]
- 120477651: serine/threonine-protein phosphatase 2B catalytic subunit alpha isoform isoform X1 [K04348; EC 3.1.3.16]
- ppp3ccb (120482117): protein phosphatase 3, catalytic subunit, gamma isozyme, b isoform X1 [K04348; EC 3.1.3.16]
- ppp3ca (120494675): serine/threonine-protein phosphatase 2B catalytic subunit alpha isoform [K04348; EC 3.1.3.16]
- rasgrf1 (120487797): Ras-specific guanine nucleotide-releasing factor 1 [K04349]
- rasgrp4 (120487646): RAS guanyl-releasing protein 1 [K04350]
- 120492633: ras GTPase-activating protein 1-like [K04352]
- rap1aa (120484123): RAP1A, member of RAS oncogene family a isoform X1 [K04353]
- bdnf (120475981): brain-derived neurotrophic factor [K04355]
- ntf3 (120476652): neurotrophin 3 [K04356]
- egf (120474329): epidermal growth factor [K04357]
- fgf24 (120460631): fibroblast growth factor [K04358]
- fgf5 (120461837): fibroblast growth factor [K04358]
- fgf8b (120468843): fibroblast growth factor [K04358]
- fgf10b (120469876): fibroblast growth factor [K04358]
- fgf18a (120473201): fibroblast growth factor [K04358]
- fgf20b (120474987): fibroblast growth factor [K04358]
- fgf6b (120476661): fibroblast growth factor [K04358]
- fgf8a (120479852): fibroblast growth factor [K04358]
- fgf20a (120481171): fibroblast growth factor [K04358]
- 120481247: fibroblast growth factor [K04358]
- fgf17 (120481364): fibroblast growth factor [K04358]
- fgf18b (120481934): fibroblast growth factor [K04358]
- fgf9 (120487006): fibroblast growth factor [K04358]
- fgf7 (120487791): fibroblast growth factor [K04358]
- fgf22 (120488674): fibroblast growth factor [K04358]
- fgf10a (120490624): fibroblast growth factor [K04358]
- fgf3 (120492745): fibroblast growth factor [K04358]
- 120492746: fibroblast growth factor [K04358]
- fgf4 (120492748): fibroblast growth factor [K04358]
- fgf16 (120494802): fibroblast growth factor [K04358]
- fgf6a (120495520): fibroblast growth factor [K04358]
- pdgfab (120473118): platelet-derived growth factor subunit A [K04359]
- pdgfbb (120489992): platelet-derived growth factor subunit A [K04359]
- pdgfaa (120495257): platelet-derived growth factor subunit A [K04359]
- ntrk2b (120472250): neurotrophic tyrosine kinase receptor type 2 [K04360; EC 2.7.10.1]
- ntrk2a (120481295): neurotrophic tyrosine kinase receptor type 2 [K04360; EC 2.7.10.1]
- egfra (120463339): epidermal growth factor receptor-like isoform X1 [K04361; EC 2.7.10.1]
- 120488261: epidermal growth factor receptor-like [K04361; EC 2.7.10.1]
- 120481189: fibroblast growth factor receptor 1-A isoform X1 [K04362; EC 2.7.10.1]
- fgfr1b (120482211): fibroblast growth factor receptor 1-A-like [K04362; EC 2.7.10.1]
- pdgfra (120493762): platelet-derived growth factor receptor alpha [K04363; EC 2.7.10.1]
- grb2b (120462249): growth factor receptor-bound protein 2b [K04364]
- grb2a (120493186): growth factor receptor-bound protein 2a isoform X1 [K04364]
- braf (120476837): serine/threonine-protein kinase B-raf isoform X1 [K04365; EC 2.7.11.1]
- raf1b (120460946): RAF proto-oncogene serine/threonine-protein kinase isoform X1 [K04366; EC 2.7.11.1]
- raf1a (120479037): raf-1 proto-oncogene, serine/threonine kinase a isoform X1 [K04366; EC 2.7.11.1]
- map2k1 (120487665): dual specificity mitogen-activated protein kinase kinase 1 [K04368; EC 2.7.12.2]
- map2k2b (120471345): dual specificity mitogen-activated protein kinase kinase 2b [K04369; EC 2.7.12.2]
- map2k2a (120495436): dual specificity mitogen-activated protein kinase kinase 2a [K04369; EC 2.7.12.2]
- lamtor3 (120479781): ragulator complex protein LAMTOR3 [K04370]
- mapk1 (120469811): mitogen-activated protein kinase 1 [K04371; EC 2.7.11.24]
- mapk3 (120488967): mitogen-activated protein kinase 3 [K04371; EC 2.7.11.24]
- mknk1 (120467048): MAP kinase-interacting serine/threonine-protein kinase 1 [K04372; EC 2.7.11.1]
- mknk2a (120481892): MAP kinase-interacting serine/threonine-protein kinase 2a [K04372; EC 2.7.11.1]
- mknk2b (120482811): MAP kinase-interacting serine/threonine-protein kinase 2b [K04372; EC 2.7.11.1]
- rps6ka2 (120463322): ribosomal protein S6 kinase alpha-2 [K04373; EC 2.7.11.1]
- rps6ka3a (120470374): ribosomal protein S6 kinase alpha-1 [K04373; EC 2.7.11.1]
- rps6ka1 (120486113): ribosomal protein S6 kinase alpha-1 isoform X1 [K04373; EC 2.7.11.1]
- rps6ka3b (120488338): ribosomal protein S6 kinase alpha-3 isoform X1 [K04373; EC 2.7.11.1]
- rps6kal (120494820): ribosomal protein S6 kinase alpha-6 [K04373; EC 2.7.11.1]
- atf4a (120467966): cyclic AMP-dependent transcription factor ATF-4 [K04374]
- atf4b (120489995): activating transcription factor 4b [K04374]
- elk1 (120475265): ETS domain-containing protein Elk-1 [K04375]
- elk4 (120480438): ETS domain-containing protein Elk-4 [K04376]
- myca (120476017): transcriptional regulator Myc-A [K04377]
- mycb (120481646): transcriptional regulator Myc-B [K04377]
- srfb (120460882): serum response factor b isoform X1 [K04378]
- srfa (120491866): serum response factor a isoform X1 [K04378]
- si:ch211-153j24.3 (120460309): proto-oncogene c-Fos isoform X1 [K04379]
- fosab (120460310): v-fos FBJ murine osteosarcoma viral oncogene homolog Ab [K04379]
- fosaa (120462345): proto-oncogene c-Fos [K04379]
- 120469697: microtubule-associated protein tau-like [K04380]
- mapta (120470077): microtubule-associated protein tau isoform X1 [K04380]
- maptb (120489450): microtubule-associated protein tau isoform X1 [K04380]
- stmn1a (120463818): stathmin 1 [K04381]
- stmn1b (120484366): stathmin 1 [K04381]
- zmp:0000000936 (120479173): interleukin-1 receptor type 1 isoform X1 [K04386]
- il1rl2 (120479174): interleukin-1 receptor type 1 [K04386]
- tgfbr2l (120461610): TGF-beta receptor type-2 [K04388; EC 2.7.11.30]
- tgfbr2b (120462277): TGF-beta receptor type-2 [K04388; EC 2.7.11.30]
- faslg (120493499): tumor necrosis factor ligand superfamily member 6 [K04389]
- fas (120467705): tumor necrosis factor receptor superfamily member 6 [K04390]
- 120460263: ras-related C3 botulinum toxin substrate 1-like [K04392]
- rac1a (120463965): ras-related C3 botulinum toxin substrate 1 [K04392]
- rac1b (120481534): ras-related C3 botulinum toxin substrate 1-like [K04392]
- 120490585: ras-related C3 botulinum toxin substrate 1 [K04392]
- cdc42l2 (120463350): cell division cycle 42 like 2 isoform X1 [K04393]
- cdc42 (120480475): cell division control protein 42 homolog isoform X1 [K04393]
- cdc42l (120484761): cell division cycle 42, like [K04393]
- gadd45ba (120476393): growth arrest and DNA-damage-inducible, beta a [K04402]
- gadd45bb (120480833): growth arrest and DNA-damage-inducible, beta b [K04402]
- gadd45aa (120483152): growth arrest and DNA-damage-inducible, alpha, a [K04402]
- gadd45ga (120484995): growth arrest and DNA-damage-inducible, gamma a [K04402]
- gadd45gb.1 (120490599): growth arrest and DNA damage-inducible protein GADD45 gamma-like [K04402]
- 120490601: growth arrest and DNA damage-inducible protein GADD45 gamma [K04402]
- gadd45ab (120493105): growth arrest and DNA damage-inducible protein GADD45 alpha-like [K04402]
- 120493188: growth arrest and DNA damage-inducible protein GADD45 alpha-like isoform X1 [K04402]
- tab1 (120467961): TGF-beta-activated kinase 1 and MAP3K7-binding protein 1 isoform X1 [K04403]
- tab2 (120468311): TGF-beta-activated kinase 1 and MAP3K7-binding protein 2 [K04404]
- ecsit (120470057): evolutionarily conserved signaling intermediate in Toll pathway [K04405]
- map4k3b (120462833): mitogen-activated protein kinase kinase kinase kinase 3 [K04406; EC 2.7.11.1]
- map4k3a (120480774): mitogen-activated protein kinase kinase kinase kinase 3 [K04406; EC 2.7.11.1]
- si:zfos-2326c3.2 (120494794): mitogen-activated protein kinase kinase kinase kinase 4 [K04407; EC 2.7.11.1]
- pak1 (120473739): serine/threonine-protein kinase PAK 1 [K04409; EC 2.7.11.1]
- stk3 (120485308): serine/threonine kinase 3 [K04412]
- map4k2 (120469626): mitogen-activated protein kinase kinase kinase kinase 2 [K04414; EC 2.7.11.1]
- map4k2 (120469627): mitogen-activated protein kinase kinase kinase kinase 2 [K04414; EC 2.7.11.1]
- map4k6 (120482717): mitogen-activated protein kinase kinase kinase kinase 2 [K04414; EC 2.7.11.1]
- map3k1 (120481914): mitogen-activated protein kinase kinase kinase 1 [K04416; EC 2.7.11.25]
- map3k9 (120467702): mitogen-activated protein kinase kinase kinase 9 [K04417; EC 2.7.11.25]
- map3k10 (120487726): mitogen-activated protein kinase kinase kinase 10 [K04418; EC 2.7.11.25]
- map3k2 (120491364): mitogen-activated protein kinase kinase kinase 2 [K04420; EC 2.7.11.25]
- map3k22 (120476029): mitogen-activated protein kinase kinase kinase 3 [K04421; EC 2.7.11.25]
- map3k3 (120489484): mitogen-activated protein kinase kinase kinase 3 [K04421; EC 2.7.11.25]
- map3k13 (120487227): mitogen-activated protein kinase kinase kinase 13 [K04422; EC 2.7.11.25]
- map3k12 (120475124): mitogen-activated protein kinase kinase kinase 12 [K04423; EC 2.7.11.25]
- map3k20a (120459808): sterile alpha motif and leucine zipper containing kinase AZK [K04424; EC 2.7.11.25]
- map3k20b (120491708): sterile alpha motif and leucine zipper containing kinase AZK [K04424; EC 2.7.11.25]
- map3k5 (120475531): mitogen-activated protein kinase kinase kinase 5 [K04426; EC 2.7.11.25]
- 120475545: mitogen-activated protein kinase kinase kinase 5 [K04426; EC 2.7.11.25]
- si:ch211-1i11.3 (120484263): mitogen-activated protein kinase kinase kinase 5 [K04426; EC 2.7.11.25]
- map3k7 (120493637): mitogen-activated protein kinase kinase kinase 7 isoform X1 [K04427; EC 2.7.11.25]
- map3k4 (120467764): mitogen-activated protein kinase kinase kinase 4 [K04428; EC 2.7.11.25]
- taok2b (120468984): thousand and one amino acid protein kinase [K04429; EC 2.7.11.1]
- taok3a (120469703): thousand and one amino acid protein kinase [K04429; EC 2.7.11.1]
- taok3b (120469725): thousand and one amino acid protein kinase [K04429; EC 2.7.11.1]
- taok1a (120478787): thousand and one amino acid protein kinase [K04429; EC 2.7.11.1]
- taok2a (120489134): thousand and one amino acid protein kinase [K04429; EC 2.7.11.1]
- taok1b (120494719): thousand and one amino acid protein kinase [K04429; EC 2.7.11.1]
- map2k4b (120464313): dual specificity mitogen-activated protein kinase kinase 4b isoform X1 [K04430; EC 2.7.12.2]
- map2k4a (120466649): dual specificity mitogen-activated protein kinase kinase 4a isoform X1 [K04430; EC 2.7.12.2]
- map2k7 (120490141): dual specificity mitogen-activated protein kinase kinase 7 isoform X1 [K04431; EC 2.7.12.2]
- map2k6 (120474717): dual specificity mitogen-activated protein kinase kinase 6 [K04433; EC 2.7.12.2]
- mapk8ip1a (120460344): C-Jun-amino-terminal kinase-interacting protein 1a isoform X1 [K04434]
- mapk8ip1b (120477785): C-Jun-amino-terminal kinase-interacting protein 1 isoform X1 [K04434]
- mapk8ip2 (120462072): C-Jun-amino-terminal kinase-interacting protein 2 [K04435]
- mapk8ip3 (120489692): mitogen-activated protein kinase 8 interacting protein 3 [K04436]
- flna (120473355): filamin-A [K04437]
- crk (120478646): adapter molecule crk [K04438]
- crkl (120490723): crk-like protein [K04438]
- arrb2b (120470263): arrestin, beta 2b isoform X1 [K04439]
- arrb1 (120475752): beta-arrestin-1 [K04439]
- arrb2a (120482358): arrestin, beta 2a isoform X1 [K04439]
- mapk8b (120466717): mitogen-activated protein kinase 8 isoform X1 [K04440; EC 2.7.11.24]
- mapk8a (120479574): mitogen-activated protein kinase 8 isoform X1 [K04440; EC 2.7.11.24]
- mapk10 (120479828): mitogen-activated protein kinase 10 isoform X1 [K04440; EC 2.7.11.24]
- mapk9 (120494671): mitogen-activated protein kinase 9 isoform X1 [K04440; EC 2.7.11.24]
- mapk12a (120462104): mitogen-activated protein kinase 12 [K04441; EC 2.7.11.24]
- mapk14a (120469059): mitogen-activated protein kinase 14A isoform X1 [K04441; EC 2.7.11.24]
- mapk14b (120473428): mitogen-activated protein kinase 14B isoform X1 [K04441; EC 2.7.11.24]
- mapk13 (120474753): mitogen-activated protein kinase 13 isoform X1 [K04441; EC 2.7.11.24]
- mapk12b (120476626): mitogen-activated protein kinase 12b [K04441; EC 2.7.11.24]
- mapk11 (120476628): mitogen-activated protein kinase 11 [K04441; EC 2.7.11.24]
- mapkapk5 (120472097): mitogen-activated protein kinase-activated protein kinase 5 [K04442; EC 2.7.11.1]
- 120472103: mitogen-activated protein kinase-activated protein kinase 5 [K04442; EC 2.7.11.1]
- mapkapk2a (120480446): mitogen-activated protein kinase-activated protein kinase 2 [K04443; EC 2.7.11.1]
- mapkapk2b (120492589): mitogen-activated protein kinase-activated protein kinase 2 [K04443; EC 2.7.11.1]
- mapkapk3 (120480411): mitogen-activated protein kinase-activated protein kinase 3 [K04444; EC 2.7.11.1]
- rps6ka5 (120476304): ribosomal protein S6 kinase alpha-5 [K04445; EC 2.7.11.1]
- nfatc1 (120483336): nuclear factor of activated T-cells, cytoplasmic 1 [K04446]
- june (120471668): junE proto-oncogene, AP-1 transcription factor subunit [K04448]
- jun (120493498): transcription factor AP-1 [K04448]
- jund (120474943): transcription factor jun-D [K04449]
- atf2 (120459863): cyclic AMP-dependent transcription factor ATF-2 [K04450]
- tp53 (120469826): cellular tumor antigen p53 isoform X1 [K04451]
- 120477867: cellular tumor antigen p53-like [K04451]
- ddit3 (120491732): DNA damage-inducible transcript 3 protein [K04452]
- max (120493785): protein max isoform X1 [K04453]
- mef2cb (120471983): myocyte enhancer factor 2cb isoform X1 [K04454]
- mef2ca (120482418): myocyte enhancer factor 2ca isoform X1 [K04454]
- hspb15 (120469736): heat shock protein beta-1 [K04455]
- hspb1 (120471722): heat shock protein beta-1 [K04455]
- akt1 (120473207): RAC-alpha serine/threonine-protein kinase [K04456; EC 2.7.11.1]
- akt2 (120473888): RAC-beta serine/threonine-protein kinase [K04456; EC 2.7.11.1]
- 120476176: RAC serine/threonine-protein kinase [K04456; EC 2.7.11.1]
- akt3a (120479738): RAC-gamma serine/threonine-protein kinase [K04456; EC 2.7.11.1]
- akt3b (120489082): RAC-gamma serine/threonine-protein kinase [K04456; EC 2.7.11.1]
- ppm1na (120478641): protein phosphatase, Mg2+\/Mn2+ dependent, 1Na (putative) [K04457; EC 3.1.3.16]
- ppm1aa (120479469): protein phosphatase 1A isoform X1 [K04457; EC 3.1.3.16]
- ppm1nb (120490790): protein phosphatase, Mg2+\/Mn2+ dependent, 1Nb (putative) [K04457; EC 3.1.3.16]
- ppm1ab (120493834): protein phosphatase, Mg2+\/Mn2+ dependent, 1Ab [K04457; EC 3.1.3.16]
- ptprr (120462265): tyrosine-protein phosphatase non-receptor type 5-like isoform X1 [K04458; EC 3.1.3.48]
- dusp7 (120467766): dual specificity protein phosphatase 7 [K04459; EC 3.1.3.16, 3.1.3.48]
- dusp16 (120471051): dual specificity protein phosphatase 16-like [K04459; EC 3.1.3.16, 3.1.3.48]
- dusp8a (120473343): dual specificity protein phosphatase 8a isoform X1 [K04459; EC 3.1.3.16, 3.1.3.48]
- dusp2 (120473561): dual specificity protein phosphatase 2 [K04459; EC 3.1.3.16, 3.1.3.48]
- dusp4 (120490845): dual specificity protein phosphatase 4 [K04459; EC 3.1.3.16, 3.1.3.48]
- dusp5 (120495405): dual specificity protein phosphatase 5 [K04459; EC 3.1.3.16, 3.1.3.48]
- ppp5c (120465213): serine\/threonine-protein phosphatase 5 [K04460; EC 3.1.3.16]
- ppm1bb (120471509): protein phosphatase 1bb isoform X1 [K04461; EC 3.1.3.16]
- ppm1ba (120479672): protein phosphatase 1B isoform X1 [K04461; EC 3.1.3.16]
- mecom (120469521): MDS1 and EVI1 complex locus protein EVI1-A-like isoform X1 [K04462; EC 2.1.1.367]
- map2k5 (120491035): mitogen-activated protein kinase kinase 5 [K04463; EC 2.7.12.2]
- mapk7 (120468974): mitogen-activated protein kinase 7 [K04464; EC 2.7.11.24]
- nr4a1 (120463248): nuclear receptor subfamily 4 group A member 1 isoform X1 [K04465]
- map3k14b (120488026): mitogen-activated protein kinase kinase kinase 14 [K04466; EC 2.7.11.25]
- map3k14a (120489596): mitogen-activated protein kinase kinase kinase 14 [K04466; EC 2.7.11.25]
- chuk (120479686): inhibitor of nuclear factor kappa-B kinase subunit alpha [K04467; EC 2.7.11.10]
- nlk2 (120473200): serine/threonine-protein kinase NLK [K04468; EC 2.7.11.24]
- nlk1 (120489136): nemo-like kinase, type 1 [K04468; EC 2.7.11.24]
- nfkb2 (120479869): LOW QUALITY PROTEIN: uncharacterized protein LOC120479869 [K04469]
- il1b (120483159): interleukin-1 beta [K04519]
- insb (120460588): preproinsulin b [K04526]
- ins (120461675): insulin [K04526]
- insra (120465058): insulin receptor a [K04527; EC 2.7.10.1]
- insrb (120486240): insulin receptor [K04527; EC 2.7.10.1]
- 120486241: insulin receptor [K04527; EC 2.7.10.1]
- tgfbr1b (120475734): TGF-beta receptor type-1b [K04674; EC 2.7.11.30]
- tgfbr1a (120482409): TGF-beta receptor type-1a [K04674; EC 2.7.11.30]
- il1rap (120470682): interleukin-1 receptor accessory protein isoform X1 [K04723]
- myd88 (120476028): myeloid differentiation primary response protein MyD88 [K04729]
- irak1 (120475052): interleukin-1 receptor-associated kinase 1 [K04730; EC 2.7.11.1]
- irak4 (120460430): interleukin-1 receptor-associated kinase 4 isoform X1 [K04733; EC 2.7.11.1]
- rela (120492169): transcription factor p65 [K04735]
- cacna1ba (120469790): voltage-dependent calcium channel N type alpha-1B [K04849]
- cacna1bb (120490806): voltage-dependent calcium channel N type alpha-1B [K04849]
- cacna1c (120476944): voltage-dependent calcium channel L type alpha-1C [K04850]
- cacna1da (120480507): voltage-dependent calcium channel L type alpha-1D [K04851]
- cacna1db (120481259): voltage-dependent calcium channel L type alpha-1D [K04851]
- cacna1ea (120472752): voltage-dependent R-type calcium channel subunit alpha-1E isoform X1 [K04852]
- cacna1fb (120469151): voltage-dependent calcium channel L type alpha-1F [K04853]
- cacna1fa (120473866): voltage-dependent calcium channel L type alpha-1F [K04853]
- cacna1g (120474546): voltage-dependent calcium channel T type alpha-1G [K04854]
- cacna1ha (120489597): voltage-dependent calcium channel T type alpha-1H [K04855]
- cacna1ib (120467949): voltage-dependent calcium channel T type alpha-1I [K04856]
- cacna1ia (120489798): voltage-dependent calcium channel T type alpha-1I [K04856]
- cacna1sb (120483504): voltage-dependent calcium channel L type alpha-1S [K04857]
- cacna1sa (120486533): voltage-dependent calcium channel L type alpha-1S [K04857]
- cacna2d1 (120462007): voltage-dependent calcium channel alpha-2/delta-1 [K04858]
- cacna2d1a (120476968): voltage-dependent calcium channel alpha-2/delta-1 [K04858]
- cacna2d2b (120475648): voltage-dependent calcium channel alpha-2/delta-2 [K04859]
- cacna2d2a (120493922): voltage-dependent calcium channel alpha-2/delta-2 [K04859]
- cacna2d3 (120480808): voltage-dependent calcium channel alpha-2/delta-3 [K04860]
- cacna2d3a (120481297): voltage-dependent calcium channel alpha-2/delta-3 [K04860]
- cacna2d4b (120459028): voltage-dependent calcium channel alpha-2/delta-4 [K04861]
- cacna2d4a (120476947): voltage-dependent calcium channel alpha-2/delta-4 [K04861]
- cacnb1 (120489665): voltage-dependent calcium channel beta-1 [K04862]
- cacnb4a (120461475): voltage-dependent calcium channel beta-4 [K04865]
- cacnb4b (120476804): voltage-dependent calcium channel beta-4 [K04865]
- cacng1a (120466952): voltage-dependent calcium channel gamma-1 [K04866]
- cacng1b (120490015): voltage-dependent calcium channel gamma-1 [K04866]
- cacng2b (120467968): voltage-dependent calcium channel gamma-2 [K04867]
- cacng2a (120489921): voltage-dependent calcium channel gamma-2 [K04867]
- cacng3a (120462839): voltage-dependent calcium channel gamma-3 [K04868]
- cacng3b (120490260): voltage-dependent calcium channel gamma-3 [K04868]
- cacng4b (120490014): voltage-dependent calcium channel gamma-4 [K04869]
- cacng5a (120467185): voltage-dependent calcium channel gamma-5 [K04870]
- cacng5b (120481528): voltage-dependent calcium channel gamma-5 [K04870]
- cacng6a (120463269): voltage-dependent calcium channel gamma-6 [K04871]
- cacng6b (120484253): voltage-dependent calcium channel gamma-6 [K04871]
- cacng7a (120463686): voltage-dependent calcium channel gamma-7 [K04872]
- cacng7b (120484260): voltage-dependent calcium channel gamma-7 [K04872]
- cacng8a (120463654): voltage-dependent calcium channel gamma-8 [K04873]
- cacng8b (120484673): voltage-dependent calcium channel gamma-8 [K04873]
- erbb2 (120467144): receptor tyrosine-protein kinase erbB-2 [K05083; EC 2.7.10.1]
- erbb3b (120463456): receptor tyrosine-protein kinase erbB-3 [K05084; EC 2.7.10.1]
- erbb3a (120491532): receptor tyrosine-protein kinase erbB-3 [K05084; EC 2.7.10.1]
- 120491684: receptor tyrosine-protein kinase erbB-3 [K05084; EC 2.7.10.1]
- si:ch73-383l1.1 (120460532): receptor tyrosine-protein kinase erbB-4 [K05085; EC 2.7.10.1]
- erbb4a (120460557): receptor tyrosine-protein kinase erbB-4 [K05085; EC 2.7.10.1]
- erbb4b (120461608): receptor tyrosine-protein kinase erbB-4 [K05085; EC 2.7.10.1]
- igf1rb (120469797): insulin-like growth factor 1b receptor [K05087; EC 2.7.10.1]
- igf1ra (120487871): insulin-like growth factor 1a receptor isoform X1 [K05087; EC 2.7.10.1]
- pdgfrb (120473205): platelet-derived growth factor receptor beta [K05089; EC 2.7.10.1]
- 120473204: macrophage colony-stimulating factor 1 receptor-like [K05090; EC 2.7.10.1]
- csf1rb (120473663): macrophage colony-stimulating factor 1 receptor isoform X1 [K05090; EC 2.7.10.1]
- kitb (120493524): proto-oncogene tyrosine-protein kinase Kit [K05091; EC 2.7.10.1]
- kita (120493839): proto-oncogene tyrosine-protein kinase Kit [K05091; EC 2.7.10.1]
- flt3 (120476078): fms-related tyrosine kinase 3 [K05092; EC 2.7.10.1]
- fgfr2 (120479337): fibroblast growth factor receptor 2 isoform X1 [K05093; EC 2.7.10.1]
- fgfr3 (120479581): LOW QUALITY PROTEIN: fibroblast growth factor receptor 3 [K05094; EC 2.7.10.1]
- fgfr4 (120484884): fibroblast growth factor receptor 4 [K05095; EC 2.7.10.1]
- kdrl (120474404): FMS-like tyrosine kinase 1 [K05096; EC 2.7.10.1]
- flt1 (120476081): FMS-like tyrosine kinase 1 [K05096; EC 2.7.10.1]
- flt4 (120464355): FMS-like tyrosine kinase 4 [K05097; EC 2.7.10.1]
- kdr (120494056): kinase insert domain protein receptor [K05098; EC 2.7.10.1]
- met (120458971): hepatocyte growth factor receptor isoform X1 [K05099; EC 2.7.10.1]
- epha2a (120459830): Eph receptor A2 [K05103; EC 2.7.10.1]
- epha2b (120463333): Eph receptor A2 [K05103; EC 2.7.10.1]
- tek (120471683): endothelial-specific receptor tyrosine kinase [K05121; EC 2.7.10.1]
- ret (120473231): proto-oncogene tyrosine-protein kinase Ret [K05126; EC 2.7.10.1]
- vegfaa (120462655): vascular endothelial growth factor A [K05448]
- vegfab (120476656): vascular endothelial growth factor A [K05448]
- pdgfd (120470677): platelet derived growth factor C/D [K05450]
- pdgfc (120474339): platelet derived growth factor C/D [K05450]
- gdnfa (120483269): glial cell derived neurotrophic factor [K05452]
- gdnfb (120488430): glial cell derived neurotrophic factor [K05452]
- csf1a (120495491): macrophage colony-stimulating factor 1a [K05453]
- igf1 (120477039): insulin-like growth factor I [K05459]
- hgfb (120462047): hepatocyte growth factor [K05460]
- hgfa (120476523): hepatocyte growth factor [K05460]
- kitlga (120459006): KIT ligand [K05461]
- kitlgb (120476649): KIT ligand [K05461]
- efna2b (120466839): ephrin-A [K05462]
- efna5b (120479146): ephrin-A [K05462]
- efna2a (120483191): ephrin-A [K05462]
- efna1a (120483510): ephrin-A [K05462]
- efna3b (120484500): ephrin-A [K05462]
- efna4 (120484502): ephrin-A [K05462]
- efna1b (120484672): ephrin-A [K05462]
- efna5a (120490861): ephrin-A [K05462]
- angpt1 (120470087): angiopoietin 1 [K05465]
- 120495106: angiopoietin 1 [K05465]
- angpt2a (120463271): angiopoietin 2 [K05466]
- angpt2b (120485312): angiopoietin 2 [K05466]
- cdc25b (120479790): M-phase inducer phosphatase 2 [K05866; EC 3.1.3.48]
- ppp3r1b (120489613): calcineurin subunit B type 1b [K06268]
- ppp3r1a (120492363): calcineurin subunit B type 1 [K06268]
- ikbkb (120489071): inhibitor of nuclear factor kappa-B kinase subunit beta [K07209; EC 2.7.11.10]
- ikbkg (120463432): NF-kappa-B essential modulator isoform X1 [K07210]
- kras (120458984): GTPase KRas isoform X1 [K07827]
- 120489627: zgc:55558 [K07827]
- nras (120474677): GTPase NRas [K07828]
- rras (120489788): ras-related protein R-Ras [K07830]
- rras2 (120491058): ras-related protein R-Ras2 isoform X1 [K07830]
- mrasa (120486813): ras-related protein M-Ras [K07831]
- mrasb (120486840): ras-related protein M-Ras [K07831]
- rap1b (120476984): ras-related protein Rap-1b [K07836]
- rac2 (120489161): ras-related C3 botulinum toxin substrate 2 [K07860]
- rac3b (120469017): ras-related C3 botulinum toxin substrate 3b isoform X1 [K07861]
- rac3a (120489651): ras-related C3 botulinum toxin substrate 3a [K07861]
- rapgef2b (120460755): Rap guanine nucleotide exchange factor 2 [K08018]
- rapgef2a (120493821): Rap guanine nucleotide exchange factor 2 [K08018]
- nf1a (120478680): neurofibromin 1 [K08052]
- nf1b (120481871): neurofibromin 1 [K08052]
- rasa2 (120473869): Ras GTPase-activating protein 2 [K08053]
- tgfa (120491630): transforming growth factor, alpha [K08774]
- araf (120470201): serine/threonine-protein kinase A-Raf isoform X1 [K08845; EC 2.7.11.1]
- relb (120478469): transcription factor RelB [K09253]
- rasgrf2b (120471961): Ras-specific guanine nucleotide-releasing factor 2 [K12326]
- rasgrf2a (120483144): Ras-specific guanine nucleotide-releasing factor 2 [K12326]
- 120477835: RAS guanyl-releasing protein 2 [K12361]
- rasgrp2 (120494593): RAS guanyl-releasing protein 2 [K12361]
- rasgrp3 (120477711): RAS guanyl-releasing protein 3 [K12362]
- tgfb1a (120465196): transforming growth factor, beta 1a [K13375]
- tgfb1b (120490762): transforming growth factor beta-1 proprotein [K13375]
- tgfb5 (120460645): transforming growth factor beta-2 proprotein [K13376]
- tgfb2 (120462707): transforming growth factor beta-2 proprotein [K13376]
- tgfb3 (120462419): transforming growth factor beta-3 proprotein [K13377]
- igf2a (120469298): insulin-like growth factor 2 [K13769]
- igf2b (120473367): insulin-like growth factor 2 [K13769]
- 120466754: cytosolic phospholipase A2 [K16342; EC 3.1.1.4]
- zgc:101699 (120471624): cytosolic phospholipase A2 [K16342; EC 3.1.1.4]
- zmp:0000000629 (120471708): cytosolic phospholipase A2 [K16342; EC 3.1.1.4]
- pla2g4f.2 (120478139): cytosolic phospholipase A2 [K16342; EC 3.1.1.4]
- pla2g4f.1 (120478146): cytosolic phospholipase A2 [K16342; EC 3.1.1.4]
- pla2g4aa (120483022): cytosolic phospholipase A2 [K16342; EC 3.1.1.4]
- pla2g4ab (120493603): cytosolic phospholipase A2 [K16342; EC 3.1.1.4]
- rps6ka4 (120472291): ribosomal protein S6 kinase alpha-4 [K16510; EC 2.7.11.1]
- pgfb (120475986): placenta growth factor [K16859]
- pgfa (120492043): placenta growth factor [K16859]
- nfatc3b (120468053): nuclear factor of activated T-cells, cytoplasmic 3 isoform X1 [K17333]
- nfatc3a (120491001): nuclear factor of activated T-cells, cytoplasmic 3 [K17333]
- pdgfba (120495376): platelet-derived growth factor subunit B [K17386]
- map3k21 (120480016): mitogen-activated protein kinase kinase kinase MLK4 [K17534; EC 2.7.11.25]
- dusp3a (120474540): dual specificity protein phosphatase 3 isoform X1 [K17614; EC 3.1.3.16, 3.1.3.48]
- dusp3b (120489411): dual specificity protein phosphatase 3b [K17614; EC 3.1.3.16, 3.1.3.48]
- ptpn5 (120491066): tyrosine-protein phosphatase non-receptor type 5 isoform X1 [K18018; EC 3.1.3.48]
- fgf1a (120460648): fibroblast growth factor 1 [K18496]
- fgf1b (120461945): fibroblast growth factor 1 [K18496]
- fgf2 (120465410): fibroblast growth factor 2 [K18497]
- prkcba (120462903): protein kinase C, beta a isoform X1 [K19662; EC 2.7.11.13]
- prkcbb (120489096): protein kinase C beta type isoform X1 [K19662; EC 2.7.11.13]
- prkcg (120484709): protein kinase C alpha type [K19663; EC 2.7.11.13]
- dusp1 (120464368): dual specificity protein phosphatase 1 [K21278; EC 3.1.3.16, 3.1.3.48]
- dusp6 (120459003): dual specificity protein phosphatase 6 [K21946; EC 3.1.3.16, 3.1.3.48]
- fgf23 (120476654): fibroblast growth factor 23 [K22428]
- 120495539: fibroblast growth factor 23 [K22428]
- fgf21 (120489463): fibroblast growth factor 21 [K22429]
- fgf19 (120492747): fibroblast growth factor 19 [K22603]
- 120495356: persephin [K25416]
